# ccl38a.4
Organism: Danio rerio

Receptors in cell-cell communication lists:
- ackr4a: listed by CellChatDB; CCL signalling; secreted signaling; KEGG: mmu04060
- ackr4b: listed by CellChatDB; CCL signalling; secreted signaling; KEGG: mmu04060
- ccr11.1: listed by CellChatDB; CX3C signalling; secreted signaling; KEGG: mmu04060
- ccr2: listed by CellChatDB; CX3C signalling; secreted signaling; KEGG: mmu04060